Menaquinone biosynthesis in Dechloromonas denitrificans G6

Genome GCF_020510645.1 (Betaproteobacteria); 8 of 12 orthologous groups present.

- MenF, Isochorismate synthase (COG1169; EC 5.4.4.2): KI615_RS07445 (WP_226472794.1, 444 aa)
- MenD, 2-succinyl-5-enolpyruvyl-6-hydroxy-3-cyclohexene-1-carboxylate synthase (COG1165; EC 2.2.1.9): KI615_RS12325 (WP_226415649.1, 537 aa)
- MenH, 2-succinyl-6-hydroxy-2,4-cyclohexadiene-1-carboxylate synthase (COG0596; EC 4.2.99.20): KI615_RS02100 (WP_226418181.1, 295 aa), KI615_RS03855 (WP_226472333.1, 251 aa), KI615_RS05605 (WP_226472546.1, 233 aa), KI615_RS07195 (WP_226472754.1, 284 aa), KI615_RS07200 (WP_226472755.1, 256 aa), KI615_RS10885 (WP_226470689.1, 269 aa), KI615_RS13625 (WP_226470995.1, 265 aa), KI615_RS13760 (WP_226471018.1, 304 aa), KI615_RS13770 (WP_226471020.1, 237 aa), KI615_RS16945 (WP_226471427.1, 274 aa), KI615_RS18995 (WP_226417212.1, 278 aa)
- MenE/FadK, O-succinylbenzoic acid-CoA ligase (COG0318; EC 6.2.1.26): KI615_RS01350 (WP_226472072.1, 547 aa), KI615_RS07450 (WP_226419115.1, 421 aa), KI615_RS09340 (WP_226473039.1, 553 aa), KI615_RS12725 (WP_226415910.1, 532 aa), KI615_RS13885 (WP_226471040.1, 517 aa), KI615_RS16855 (WP_226471411.1, 542 aa), KI615_RS17425 (WP_226416926.1, 552 aa), KI615_RS19840 (WP_226471756.1, 713 aa)
- MenB, 1,4-dihydroxy-2-naphthoyl-CoA synthase (COG0447; EC 4.1.3.36): KI615_RS09690 (WP_226473082.1, 275 aa)
- FadM, 1,4-dihydroxy-2-naphthoyl-CoA hydrolase (COG0824; EC 3.1.2.28): KI615_RS11245 (WP_226470765.1, 136 aa), KI615_RS12755 (WP_226415936.1, 141 aa), KI615_RS21100 (WP_226471905.1, 140 aa)
- MenA, 1,4-dihydroxy-2-naphthoate polyprenyltransferase (COG1575; EC 2.5.1.74): KI615_RS19420 (WP_226419950.1, 293 aa)
- Add, 6-amino-6-deoxyfutalosine deaminase (COG1816; EC 3.5.4.40): KI615_RS15185 (WP_226471229.1, 348 aa), KI615_RS16660 (WP_226471380.1, 783 aa)
Not found in this genome: MenC (COG1441), MqnA (COG1427), MtnN (COG0775), MqnD (COG2107)
